One subsystem of KBase model GCF_000013185.1, a genome-scale metabolic model of Baumannia cicadellinicola str. Hc (Homalodisca coagulata): 3 reactions.
The model file names no subsystems; reactions are grouped by the subsystem or pathway that their identifiers have in BiGG, VMH, KEGG or MetaCyc, so a group may be only a fragment of its pathway.

1. Fatty acid oxidation (double bond on odd num. carbon), peroxisomal
   8 NADH + 9 Acetyl-CoA + 7 H2O2 + 9 H+ → 8 H2O + 8 NAD + 7 O2 + 8 CoA + Octadecenoyl-CoA  (cytosol)

2. Fatty acid oxidation (double bond on odd num. carbon), peroxisomal
   6 NADH + 7 Acetyl-CoA + 5 H2O2 + 7 H+ → 6 H2O + 6 NAD + 5 O2 + 6 CoA + Tetradecenoyl-CoA  (cytosol)

3. Acetyl-CoA:acetyl-CoA C-acetyltransferase, EC 2.3.1.9
   2 Acetyl-CoA → CoA + Acetoacetyl-CoA  (cytosol)

Subsystem: Fatty Acid Degradation